One subsystem of EMBL GEMs Cellulomonas marina CGMCC 4 6945, a genome-scale metabolic model of Cellulomonas marina CGMCC 4 6945: 18 reactions and 31 genes.
The model file names no subsystems; reactions are grouped by the subsystem or pathway that their identifiers have in BiGG, VMH, KEGG or MetaCyc, so a group may be only a fragment of its pathway.

1. Cytochrome oxidase bd (ubiquinol-8: 2 protons)
   2 H+ [cytosol] + 0.5 O2 [cytosol] + Ubiquinol-8 [cytosol] → H2O [cytosol] + Ubiquinone-8 [cytosol] + 2 H+ [extracellular space]
   Genes: WP_090032872.1 and WP_090032874.1 and WP_090032875.1 and WP_090032877.1

2. L-Lactate dehydrogenase (ubiquinone), EC 1.1.2.3
   L-Lactate + Ubiquinone-8 → Pyruvate + Ubiquinol-8  (cytosol)
   Genes: WP_090034373.1 and WP_090034374.1 and WP_090034376.1

3. Pyruvate oxidase
   H2O + Pyruvate + Ubiquinone-8 → Acetate + CO2 + Ubiquinol-8  (cytosol)
   Genes: WP_090032221.1

4. NADH dehydrogenase (ubiquinone-8 )
   H+ + NADH + Ubiquinone-8 → NAD+ + Ubiquinol-8  (cytosol)
   Genes: WP_090031466.1

5. NADH dehydrogenase (demethylmenaquinone-8 & 0 protons)
   2-Demethylmenaquinone 8 + H+ + NADH → 2-Demethylmenaquinol 8 + NAD+  (cytosol)
   Genes: WP_090031466.1

6. NADPH Quinone Reductase (Ubiquinone-8)
   H+ + NADPH + Ubiquinone-8 → NADP+ + Ubiquinol-8  (cytosol)
   Genes: WP_090030326.1

7. NAD transhydrogenase, EC 1.6.1.3
   NAD+ + NADPH → NADH + NADP+  (cytosol)
   Genes: WP_090034624.1 and WP_090034626.1

8. Nitrate reductase (Ubiquinol-8)
   2 H+ [cytosol] + Nitrate [cytosol] + Ubiquinol-8 [cytosol] → H2O [cytosol] + Nitrite [cytosol] + Ubiquinone-8 [cytosol] + 2 H+ [extracellular space]
   Genes: WP_090032546.1 and WP_090032548.1 and WP_090032549.1 and WP_090032735.1

9. Nitrite Reductase (NADH), EC 1.7.1.4
   5 H+ + 3 NADH + Nitrite → 2 H2O + 3 NAD+ + Ammonium  (cytosol)
   Genes: (WP_090031051.1 and WP_090033719.1) or (WP_090031983.1 and WP_090033719.1 and WP_090033721.1)

10. QRr
   H+ + NADPH + Ubiquinone → NADP+ + Ubiquinol  (cytosol)
   Genes: WP_090032265.1

11. NAD(P) transhydrogenase, EC 1.6.1.1
   NADH [cytosol] + NADP+ [cytosol] + 2 H+ [extracellular space] → 2 H+ [cytosol] + NAD+ [cytosol] + NADPH [cytosol]
   Genes: WP_090034624.1 and WP_090034626.1

12. NAD(P) transhydrogenase (periplasm), EC 1.6.1.1
   NADH [cytosol] + NADP+ [cytosol] + 2 H+ [periplasm] → 2 H+ [cytosol] + NAD+ [cytosol] + NADPH [cytosol]
   Genes: WP_090034624.1 and WP_090034626.1

13. Thioredoxin reductase (NADPH), EC 1.8.1.9
   H+ + NADPH + Oxidized thioredoxin → NADP+ + Reduced thioredoxin  (cytosol)
   Genes: WP_090029900.1 or WP_090032779.1 or WP_090033266.1

14. CYO1a
   2 H+ [cytosol] + 2 Ferricytochrome c [cytosol] + Ubiquinol [cytosol] → 2 H+ [extracellular space] + 2 Ferrocytochrome c C42H53FeN8O6S2 [cytosol] + Ubiquinone [cytosol]
   Genes: WP_090030691.1 and WP_090030693.1 and WP_090030953.1

15. CYO1b
   0.5 O2 + 2 Ferrocytochrome c C42H53FeN8O6S2 → H2O + 2 Ferricytochrome c  (cytosol)
   Genes: WP_090030683.1 and WP_090030685.1 and WP_090030695.1 and WP_090033997.1

16. L-Lactate dehydrogenase (menaquinone), EC 1.1.2.3
   L-Lactate + Menaquinone 8 → Menaquinol 8 + Pyruvate  (cytosol)
   Genes: WP_090034373.1 and WP_090034374.1 and WP_090034376.1

17. Nitrate reductase (Menaquinol-8)
   2 H+ [cytosol] + Menaquinol 8 [cytosol] + Nitrate [cytosol] → H2O [cytosol] + Menaquinone 8 [cytosol] + Nitrite [cytosol] + 2 H+ [extracellular space]
   Genes: WP_090032546.1 and WP_090032548.1 and WP_090032549.1 and WP_090032735.1

18. NADH dehydrogenase (menaquinone-8 & 0 protons)
   H+ + Menaquinone 8 + NADH → Menaquinol 8 + NAD+  (cytosol)
   Genes: WP_090031466.1

Subsystem: Oxidative Phosphorylation